Pathway: Xylene degradation - Mycobacterium dioxanotrophicus
KEGG pathway mdx00622
Organism: Mycobacterium dioxanotrophicus (Prokaryotes > Bacteria > Actinomycetota > Mycobacterium)
Derived from the reference map by orthology, which does not show that the pathway is active here.
Class: Metabolism > Xenobiotics biodegradation and metabolism

Reactions
- 4-Methylbenzyl alcohol => p-Tolualdehyde. 4-Methylbenzyl alcohol + NAD+ <=> p-Tolualdehyde + NADH + H+ (R05282, EC 1.1.1.90). Catalysed by aryl-alcohol dehydrogenase: BTO20_25065.
- 2-Methylbenzyl alcohol => 2-Methylbenzaldehyde. 2-Methylbenzyl alcohol + NAD+ <=> 2-Methylbenzaldehyde + NADH + H+ (R05348, EC 1.1.1.90). Catalysed by aryl-alcohol dehydrogenase: BTO20_25065.
- 3-Methylbenzyl alcohol => 3-Methylbenzaldehyde. 3-Methylbenzyl alcohol + NAD+ <=> 3-Methylbenzaldehyde + NADH + H+ (R05347, EC 1.1.1.90). Catalysed by aryl-alcohol dehydrogenase: BTO20_25065.
- 2-Hydroxy-2,4-pentadienoate => 4-Hydroxy-2-oxopentanoate. 2-Hydroxy-2,4-pentadienoate + H2O <=> 4-Hydroxy-2-oxopentanoate (R02601, EC 4.2.1.80). Catalysed by 2-keto-4-pentenoate hydratase: BTO20_31200, BTO20_21710.
- 4-Hydroxy-2-oxopentanoate => Pyruvate + Acetaldehyde. Acetaldehyde + Pyruvate <=> 4-Hydroxy-2-oxopentanoate (R00750, EC 4.1.3.39). Catalysed by 4-hydroxy 2-oxovalerate aldolase: BTO20_24365, BTO20_31190.
- Acetaldehyde <=> Acetyl-CoA. Acetaldehyde + CoA + NAD+ <=> Acetyl-CoA + NADH + H+ (R00228, EC 1.2.1.10). Catalysed by acetaldehyde dehydrogenase: BTO20_24360, BTO20_31195.
- 2-Hydroxy-5-methyl-cis,cis-muconate <=> 2-Oxo-5-methyl-cis-muconate (R05389, EC 5.3.2.6). Catalysed by 4-oxalocrotonate tautomerase: BTO20_16640.
- Toluate => cis-1,2-Dihydroxy-4-methylcyclohexa-3,5-diene-1-carboxylate. Toluate + Oxygen + NADH + H+ <=> cis-1,2-Dihydroxy-4-methylcyclohexa-3,5-diene-1-carboxylate + NAD+ (R05290, EC 1.14.12.-). Catalysed by benzoate/toluate 1,2-dioxygenase subunit alpha: BTO20_25635; benzoate/toluate 1,2-dioxygenase subunit beta: BTO20_25640; benzoate/toluate 1,2-dioxygenase reductase component: BTO20_25645.
- o-Toluate => 1,2-Dihydroxy-6-methylcyclohexa-3,5-dienecarboxylate. o-Toluate + Oxygen + NADH + H+ <=> 1,2-Dihydroxy-6-methylcyclohexa-3,5-dienecarboxylate + NAD+ (R05428, EC 1.14.12.-). Catalysed by benzoate/toluate 1,2-dioxygenase subunit alpha: BTO20_25635; benzoate/toluate 1,2-dioxygenase subunit beta: BTO20_25640; benzoate/toluate 1,2-dioxygenase reductase component: BTO20_25645.
- m-Methylbenzoate => 1,6-Dihydroxy-5-methylcyclohexa-2,4-dienecarboxylate. m-Methylbenzoate + NADH + Oxygen + H+ <=> 1,6-Dihydroxy-5-methylcyclohexa-2,4-dienecarboxylate + NAD+ (R05665, EC 1.14.12.-). Catalysed by benzoate/toluate 1,2-dioxygenase subunit alpha: BTO20_25635; benzoate/toluate 1,2-dioxygenase subunit beta: BTO20_25640; benzoate/toluate 1,2-dioxygenase reductase component: BTO20_25645.
- Toluate => cis-1,2-Dihydroxy-4-methylcyclohexa-3,5-diene-1-carboxylate. Toluate + Oxygen + NADPH + H+ <=> cis-1,2-Dihydroxy-4-methylcyclohexa-3,5-diene-1-carboxylate + NADP+ (R05291, EC 1.14.12.-). Catalysed by benzoate/toluate 1,2-dioxygenase subunit alpha: BTO20_25635; benzoate/toluate 1,2-dioxygenase subunit beta: BTO20_25640; benzoate/toluate 1,2-dioxygenase reductase component: BTO20_25645.
